Pathway: Glycine, serine and threonine metabolism - Xanthomonas hawaiiensis
KEGG pathway xha00260
Organism: Xanthomonas hawaiiensis (Prokaryotes > Bacteria > other Gammaproteobacteria > Xanthomonas)
Derived from the reference map by orthology, which does not show that the pathway is active here.
Only part of this genome's gene assignments is listed here.
Class: Metabolism > Amino acid metabolism

## Glycine cleavage system (module M00621, complete in this genome)
1) Glycine + Lipoylprotein <=> [Protein]-S8-aminomethyldihydrolipoyllysine + CO2 (R03425, EC 1.4.4.2). Catalysed by glycine cleavage system P protein (glycine dehydrogenase): gcvP (PG878_05315).
2) [Protein]-S8-aminomethyldihydrolipoyllysine + Tetrahydrofolate <=> Dihydrolipoylprotein + 5,10-Methylenetetrahydrofolate + Ammonia (R04125, EC 2.1.2.10). Catalysed by glycine cleavage system T protein (aminomethyltransferase): gcvT (PG878_06710).
3) Dihydrolipoylprotein => Lipoylprotein. Dihydrolipoylprotein + NAD+ <=> Lipoylprotein + NADH + H+ (R03815, EC 1.8.1.4). Catalysed by dihydrolipoyl dehydrogenase: lpdA (PG878_09170), lpdA (PG878_18260).
4) From the substrate of step 2: Glycine + Tetrahydrofolate => Ammonia + 5,10-Methylenetetrahydrofolate. Glycine + Tetrahydrofolate + NAD+ <=> 5,10-Methylenetetrahydrofolate + Ammonia + CO2 + NADH + H+ (R01221, EC 1.4.1.27). Catalysed by glycine cleavage system P protein (glycine dehydrogenase): gcvP; dihydrolipoyl dehydrogenase: lpdA; glycine cleavage system T protein (aminomethyltransferase): gcvT; glycine cleavage system H protein: gcvH (PG878_06715).

## Threonine biosynthesis, aspartate => homoserine => threonine (module M00018, partly present)
1) L-Aspartate => 4-Phospho-L-aspartate. ATP + L-Aspartate <=> ADP + 4-Phospho-L-aspartate (R00480, EC 2.7.2.4). Catalysed by bifunctional aspartokinase / homoserine dehydrogenase 1: thrA (PG878_11705).
2) 4-Phospho-L-aspartate => L-Aspartate 4-semialdehyde. Reaction R02291.
3) L-Aspartate 4-semialdehyde <=> L-Homoserine. L-Homoserine + NAD+ <=> L-Aspartate 4-semialdehyde + NADH + H+ (R01773, EC 1.1.1.3). Catalysed by bifunctional aspartokinase / homoserine dehydrogenase 1: thrA. Alternatively: L-Homoserine + NADP+ <=> L-Aspartate 4-semialdehyde + NADPH + H+ (R01775, EC 1.1.1.3). Catalysed by bifunctional aspartokinase / homoserine dehydrogenase 1: thrA.
4) L-Homoserine => O-Phospho-L-homoserine. Reaction R01771.
5) O-Phospho-L-homoserine => L-Threonine. O-Phospho-L-homoserine + H2O <=> L-Threonine + Orthophosphate (R01466, EC 4.2.3.1). Catalysed by threonine synthase: thrC (PG878_11695).

## Serine biosynthesis, glycerate-3P => serine (module M00020, partly present)
1) 3-Phospho-D-glycerate <=> 3-Phosphonooxypyruvate. 3-Phospho-D-glycerate + NAD+ <=> 3-Phosphonooxypyruvate + NADH + H+ (R01513, EC 1.1.1.95). Catalysed by D-3-phosphoglycerate dehydrogenase / 2-oxoglutarate reductase: PG878_02500.
2) 3-Phosphonooxypyruvate <=> O-Phospho-L-serine. O-Phospho-L-serine + 2-Oxoglutarate <=> 3-Phosphonooxypyruvate + L-Glutamate (R04173, EC 2.6.1.52). Catalysed by phosphoserine aminotransferase: serC (PG878_09670).
3) O-Phospho-L-serine => L-Serine. Reaction R00582.

## Further reactions
* Glycine <=> L-2-Amino-3-oxobutanoic acid. Acetyl-CoA + Glycine <=> CoA + L-2-Amino-3-oxobutanoic acid (R00371, EC 2.3.1.29). Catalysed by glycine C-acetyltransferase: kbl (PG878_04555).
* L-Threonine => L-2-Amino-3-oxobutanoic acid. L-Threonine + NAD+ <=> L-2-Amino-3-oxobutanoic acid + NADH + H+ (R01465, EC 1.1.1.103). Catalysed by threonine 3-dehydrogenase: tdh (PG878_04585).
* L-Serine => L-Tryptophan. L-Serine + Indoleglycerol phosphate <=> L-Tryptophan + D-Glyceraldehyde 3-phosphate + H2O (R02722, EC 4.2.1.20). Catalysed by tryptophan synthase alpha chain: trpA (PG878_14080).
* D-Glycerate <=> Hydroxypyruvate. D-Glycerate + NAD+ <=> Hydroxypyruvate + NADH + H+ (R01388, EC 1.1.1.81). Catalysed by glyoxylate/hydroxypyruvate/2-ketogluconate reductase: PG878_14115.
* D-Glycerate <=> Hydroxypyruvate. D-Glycerate + NADP+ <=> Hydroxypyruvate + NADPH + H+ (R01392, EC 1.1.1.79, 1.1.1.81). Catalysed by glyoxylate/hydroxypyruvate/2-ketogluconate reductase: PG878_14115.
* D-Glycerate => 2-Phospho-D-glycerate. D-Glycerate + ATP <=> 2-Phospho-D-glycerate + ADP (R08572, EC 2.7.1.165). Catalysed by glycerate 2-kinase: PG878_00510.
* 2-Phospho-D-glycerate <=> 3-Phospho-D-glycerate (R01518, EC 5.4.2.11). Catalysed by 2,3-bisphosphoglycerate-dependent phosphoglycerate mutase: gpmA (PG878_13425).

## Modules complete in this genome
* Glycine cleavage system (M00621)
